L-valine biosynthesis in Mycobacterium shigaense

Class: Amino-acid biosynthesis. Proteins placed by automatic annotation (unreviewed entries).

Sub-pathway: L-valine from pyruvate
Step 1 of 4: acetolactate synthase (EC 2.2.1.6). Genes: ilvB (MSG_00236, A0A1Z4EBS4), MSG_00428 (A0A1Z4ECB1), ilvB1 (MSG_01571, A0A1Z4EFI5), ilvH (MSG_01572, A0A1Z4EFK7), ilvG (MSG_02586, A0A1Z4EIK4), ilvX (MSG_04494, A0A1Z4ENN8)
  2 pyruvate + H(+) = (2S)-2-acetolactate + CO2 [RHEA:25249]
Step 2 of 4: ketol-acid reductoisomerase (NADP(+)) (EC 1.1.1.86); ketol-acid reductoisomerase [NAD(P)(+)] (EC 1.1.1.383). Genes: ilvC (MSG_01573, A0A1Z4EFK6)
  (2R)-2,3-dihydroxy-3-methylbutanoate + NADP(+) = (2S)-2-acetolactate + NADPH + H(+) [RHEA:22068]
  (2R,3R)-2,3-dihydroxy-3-methylpentanoate + NADP(+) = (S)-2-ethyl-2-hydroxy-3-oxobutanoate + NADPH + H(+) [RHEA:13493]
Step 3 of 4: dihydroxy-acid dehydratase (EC 4.2.1.9). Genes: ilvD (MSG_00378, A0A1Z4EC54)
  (2R)-2,3-dihydroxy-3-methylbutanoate = 3-methyl-2-oxobutanoate + H2O [RHEA:24809]
  (2R,3R)-2,3-dihydroxy-3-methylpentanoate = (S)-3-methyl-2-oxopentanoate + H2O [RHEA:27694]
Step 4 of 4: branched-chain-amino-acid transaminase (EC 2.6.1.42). Genes: ilvE (MSG_03103, A0A1Z4EJT7)
  L-leucine + 2-oxoglutarate = 4-methyl-2-oxopentanoate + L-glutamate [RHEA:18321]
  L-valine + 2-oxoglutarate = 3-methyl-2-oxobutanoate + L-glutamate [RHEA:24813]
  L-isoleucine + 2-oxoglutarate = (S)-3-methyl-2-oxopentanoate + L-glutamate [RHEA:24801]
